Organism: Paenibacillus apii. Proteins placed by automatic annotation (unreviewed entries).

Sub-pathway: phosphatidylglycerol from CDP-diacylglycerol
Step 1 of 2: CDP-diacylglycerol--glycerol-3-phosphate 1-phosphatidyltransferase (EC 2.7.8.5). Genes: pgsA (G5B47_01480, A0A6M1PD17)
  a CDP-1,2-diacyl-sn-glycerol + sn-glycerol 3-phosphate = a 1,2-diacyl-sn-glycero-3-phospho-(1'-sn-glycero-3'-phosphate) + CMP + H(+) [RHEA:12593]

Not placed at a step:
Other members. Genes: G5B47_07440 (A0A6M1PIT8)

Pathway: phosphatidylglycerol biosynthesis (phospholipid metabolism) in Paenibacillus apii.
